AGORA2 Brachyspira aalborgi PC5538III lc: Pyruvate metabolism
Organism: Brachyspira aalborgi PC5538III lc
13 reactions and 17 genes.

1. acetaldehyde dehydrogenase (acetylating), EC 1.2.1.10
   Acetaldehyde + CoA + NAD+ <=> Acetyl-CoA + H+ + NADH  (cytosol)
   Genes: Brachyspira_aalborgi_PC5538III_lc__.RAST.CDS.2036

2. Acetyl-CoA:carbon-dioxide ligase (ADP-forming), EC 6.4.1.2
   Acetyl-CoA + Carboxybiotin-carboxyl-carrier protein => Holocarboxylase (biotin covalent bound to Lys residue of apoC) + Malonyl-CoA  (cytosol)
   Genes: Brachyspira_aalborgi_PC5538III_lc__.RAST.CDS.1050 and Brachyspira_aalborgi_PC5538III_lc__.RAST.CDS.1050

3. Pyruvate-flavodoxin oxidoreductase (EC 1.2.7.-), EC 1.2.7.1
   Acetyl-CoA + CO2 + Reduced ferredoxin <=> CoA + Oxidized ferredoxin + H+ + Pyruvate  (cytosol)
   Genes: Brachyspira_aalborgi_PC5538III_lc__.RAST.CDS.509 or Brachyspira_aalborgi_PC5538III_lc__.RAST.CDS.508 or Brachyspira_aalborgi_PC5538III_lc__.RAST.CDS.508 or Brachyspira_aalborgi_PC5538III_lc__.RAST.CDS.509

4. phosphotransacetylase, EC 2.3.1.8
   Acetyl-CoA + phosphate <=> Acetyl phosphate + CoA  (cytosol)
   Genes: Brachyspira_aalborgi_PC5538III_lc__.RAST.CDS.157

5. acetate kinase, EC 2.7.2.1
   Acetate + ATP <=> Acetyl phosphate + ADP  (cytosol)
   Genes: Brachyspira_aalborgi_PC5538III_lc__.RAST.CDS.62

6. alcohol dehydrogenase (glycerol), EC 1.1.1.1
   D-Glyceraldehyde + H+ + NADH <=> Glycerol + NAD+  (cytosol)
   Genes: Brachyspira_aalborgi_PC5538III_lc__.RAST.CDS.2036 or Brachyspira_aalborgi_PC5538III_lc__.RAST.CDS.1779 or Brachyspira_aalborgi_PC5538III_lc__.RAST.CDS.199 or Brachyspira_aalborgi_PC5538III_lc__.RAST.CDS.2082

7. alcohol dehydrogenase (butanol), EC 1.1.1.-
   butanol + NAD+ <=> Butanal + H+ + NADH  (cytosol)
   Genes: Brachyspira_aalborgi_PC5538III_lc__.RAST.CDS.1168 and unknown gene

8. L-Lactate dehydrogenase, irreversible
   2 Ferricytochrome c + L-lactate => 2 Ferrocytochrome C + 2 H+ + Pyruvate  (cytosol)
   Genes: Brachyspira_aalborgi_PC5538III_lc__.RAST.CDS.614 or Brachyspira_aalborgi_PC5538III_lc__.RAST.CDS.701 or Brachyspira_aalborgi_PC5538III_lc__.RAST.CDS.95 or Brachyspira_aalborgi_PC5538III_lc__.RAST.CDS.1861

9. L-Lactate dehydrogenase (ubiquinone), EC 1.1.2.3
   L-lactate + Ubiquinone-8 => Pyruvate + Ubiquinol-8  (cytosol)
   Genes: Brachyspira_aalborgi_PC5538III_lc__.RAST.CDS.701 or Brachyspira_aalborgi_PC5538III_lc__.RAST.CDS.614 or Brachyspira_aalborgi_PC5538III_lc__.RAST.CDS.95 or Brachyspira_aalborgi_PC5538III_lc__.RAST.CDS.1861

10. L-Lactate dehydrogenase (menaquinone), EC 1.1.2.3
   L-lactate + Menaquinone 8 => Menaquinol 8 + Pyruvate  (cytosol)
   Genes: Brachyspira_aalborgi_PC5538III_lc__.RAST.CDS.95 or Brachyspira_aalborgi_PC5538III_lc__.RAST.CDS.1861 or Brachyspira_aalborgi_PC5538III_lc__.RAST.CDS.614 or Brachyspira_aalborgi_PC5538III_lc__.RAST.CDS.701

11. Malic Enzyme (NADP), EC 1.1.1.40
   L-malate + NADP+ => CO2 + NADPH + Pyruvate  (cytosol)
   Genes: Brachyspira_aalborgi_PC5538III_lc__.RAST.CDS.1606

12. Hydroxyacylglutathione Hydrolase, EC 3.1.2.6
   H2O + (R)-S-lactoylglutathionate(1-) => Reduced glutathione + H+ + D-lactate  (cytosol)
   Genes: Brachyspira_aalborgi_PC5538III_lc__.RAST.CDS.167

13. Lactoylglutathione Lyase, EC 4.4.1.5
   Reduced glutathione + methylglyoxal => (R)-S-lactoylglutathionate(1-)  (cytosol)
   Genes: Brachyspira_aalborgi_PC5538III_lc__.RAST.CDS.417